IMP biosynthesis via de novo pathway in Dysgonomonas mossii DSM 22836

Class: Purine metabolism. Proteins placed by automatic annotation (unreviewed entries).

Sub-pathway: IMP from 5-formamido-1-(5-phospho-D-ribosyl)imidazole-4-carboxamide
Step 1 of 1: IMP cyclohydrolase (EC 3.5.4.10); phosphoribosylaminoimidazolecarboxamide formyltransferase (EC 2.1.2.3). Genes: purH (HMPREF9456_02628, F8X300)
  IMP + H2O = 5-formamido-1-(5-phospho-D-ribosyl)imidazole-4-carboxamide [RHEA:18445]
  (6R)-10-formyltetrahydrofolate + 5-amino-1-(5-phospho-beta-D-ribosyl)imidazole-4-carboxamide = 5-formamido-1-(5-phospho-D-ribosyl)imidazole-4-carboxamide + (6S)-5,6,7,8-tetrahydrofolate [RHEA:22192]

Sub-pathway: N(1)-(5-phospho-D-ribosyl)glycinamide from 5-phospho-alpha-D-ribose 1-diphosphate
Step 2 of 2: phosphoribosylamine--glycine ligase (EC 6.3.4.13). Genes: purD (HMPREF9456_03123, F8X4G4)
  5-phospho-beta-D-ribosylamine + glycine + ATP = N(1)-(5-phospho-beta-D-ribosyl)glycinamide + ADP + phosphate + H(+) [RHEA:17453]

Sub-pathway: N(2)-formyl-N(1)-(5-phospho-D-ribosyl)glycinamide from N(1)-(5-phospho-D-ribosyl)glycinamide (10-formyl THF route)
Step 1 of 1: phosphoribosylglycinamide formyltransferase 1 (EC 2.1.2.2). Genes: purN (HMPREF9456_02443, F8X2V1)
  N(1)-(5-phospho-beta-D-ribosyl)glycinamide + (6R)-10-formyltetrahydrofolate = N(2)-formyl-N(1)-(5-phospho-beta-D-ribosyl)glycinamide + (6S)-5,6,7,8-tetrahydrofolate + H(+) [RHEA:15053]

Sub-pathway: 5-amino-1-(5-phospho-D-ribosyl)imidazole from N(2)-formyl-N(1)-(5-phospho-D-ribosyl)glycinamide
Step 1 of 2: phosphoribosylformylglycinamidine synthase (EC 6.3.5.3). Genes: purL (HMPREF9456_00888, F8WXV8)
  N(2)-formyl-N(1)-(5-phospho-beta-D-ribosyl)glycinamide + L-glutamine + ATP + H2O = 2-formamido-N(1)-(5-O-phospho-beta-D-ribosyl)acetamidine + L-glutamate + ADP + phosphate + H(+) [RHEA:17129]
Step 2 of 2: phosphoribosylformylglycinamidine cyclo-ligase (EC 6.3.3.1). Genes: HMPREF9456_02086 (F8X206)
  2-formamido-N(1)-(5-O-phospho-beta-D-ribosyl)acetamidine + ATP = 5-amino-1-(5-phospho-beta-D-ribosyl)imidazole + ADP + phosphate + H(+) [RHEA:23032]

Sub-pathway: 5-amino-1-(5-phospho-D-ribosyl)imidazole-4-carboxylate from 5-amino-1-(5-phospho-D-ribosyl)imidazole (N5-CAIR route)
Step 2 of 2: 5-(carboxyamino)imidazole ribonucleotide mutase (EC 5.4.99.18). Genes: purE (HMPREF9456_00258, F8WWQ0)
  5-carboxyamino-1-(5-phospho-D-ribosyl)imidazole + H(+) = 5-amino-1-(5-phospho-D-ribosyl)imidazole-4-carboxylate [RHEA:13193]

Sub-pathway: 5-amino-1-(5-phospho-D-ribosyl)imidazole-4-carboxamide from 5-amino-1-(5-phospho-D-ribosyl)imidazole-4-carboxylate
Step 1 of 2: phosphoribosylaminoimidazolesuccinocarboxamide synthase (EC 6.3.2.6). Genes: purC (HMPREF9456_00384, F8WVP5)
  5-amino-1-(5-phospho-D-ribosyl)imidazole-4-carboxylate + L-aspartate + ATP = (2S)-2-[5-amino-1-(5-phospho-beta-D-ribosyl)imidazole-4-carboxamido]succinate + ADP + phosphate + 2 H(+) [RHEA:22628]
Step 2 of 2: adenylosuccinate lyase (EC 4.3.2.2). Genes: HMPREF9456_01980 (F8X171)
  N(6)-(1,2-dicarboxyethyl)-AMP = fumarate + AMP [RHEA:16853]
  (2S)-2-[5-amino-1-(5-phospho-beta-D-ribosyl)imidazole-4-carboxamido]succinate = 5-amino-1-(5-phospho-beta-D-ribosyl)imidazole-4-carboxamide + fumarate [RHEA:23920]

Sub-pathway: formate from 10-formyl-5,6,7,8-tetrahydrofolate
Step 1 of 1: formyltetrahydrofolate deformylase (EC 3.5.1.10). Genes: purU (HMPREF9456_01420, F8WZL1)
  (6R)-10-formyltetrahydrofolate + H2O = (6S)-5,6,7,8-tetrahydrofolate + formate + H(+) [RHEA:19833]
